Molybdopterin biosynthesis in Clostridium homopropionicum DSM 5847

Class: Cofactor biosynthesis. Proteins placed by automatic annotation (unreviewed entries).

Member: molybdopterin molybdotransferase (EC 2.10.1.1). Genes: cinA_2 (CLHOM_29710, A0A0L6Z6V1), moeA_1 (CLHOM_21930, A0A0L6Z8U7), moeA_2 (CLHOM_21940, A0A0L6Z9D9)
  adenylyl-molybdopterin + molybdate = Mo-molybdopterin + AMP + H(+) [RHEA:35047]
Member: GTP 3',8-cyclase (EC 4.1.99.22). Genes: moaA_1 (CLHOM_21950, A0A0L6Z8V6)
  GTP + AH2 + S-adenosyl-L-methionine = (8S)-3',8-cyclo-7,8-dihydroguanosine 5'-triphosphate + 5'-deoxyadenosine + L-methionine + A + H(+) [RHEA:49576]
Member: cyclic pyranopterin monophosphate synthase (EC 4.6.1.17). Genes: moaC (CLHOM_21960, A0A0L6Z8W0)
  (8S)-3',8-cyclo-7,8-dihydroguanosine 5'-triphosphate = cyclic pyranopterin phosphate + diphosphate [RHEA:49580]
Other members. Genes: mog (CLHOM_21920, A0A0L6Z8U1)
